UDP-alpha-D-xylose biosynthesis in Kitasatospora setae KM-6054

Class: Nucleotide-sugar biosynthesis. Proteins placed by automatic annotation (unreviewed entries).

Other members. Genes: KSE_34850 (E4NDL1)
